One subsystem of AGORA2 Lachnospiraceae nov ERR2221344, a genome-scale metabolic model of Lachnospiraceae nov ERR2221344, version 2.01: 8 reactions and 13 genes.
Reactions are grouped by the subsystem they have in other AGORA2 strains.

- L-alanine <-> D-alanine in the cytoplasm. Alanine Racemase (EC 5.1.1.1), encoded by ERR2221344.contigs.RAST.CDS.4280. Rhea 20252; KEGG R00401; MetaNetX MNXR95693.
- 2 D-alanine + ATP -> ADP + D-Alanyl-D-alanine + H+ + phosphate in the cytoplasm. D-alanine--D-alanine ligase (EC 6.3.2.4), no gene assigned. MetaNetX MNXR614.
- L-aspartate + ATP + L-citrulline -> AMP + N(omega)-(L-Arginino)succinate + H+ + Diphosphate in the cytoplasm. Argininosuccinate Synthase (EC 6.3.4.5), encoded by ERR2221344.contigs.RAST.CDS.369. Rhea 10935; KEGG R01954; MetaNetX MNXR95949.
- N(omega)-(L-Arginino)succinate <-> L-arginine + Fumarate in the cytoplasm. Argininosuccinate Lyase (EC 4.3.2.1), encoded by ERR2221344.contigs.RAST.CDS.2621. Rhea 24023; KEGG R01086; MetaNetX MNXR95948.
- L-aspartate + ATP + L-glutamine + H2O -> AMP + L-asparagine + L-glutamate + H+ + Diphosphate in the cytoplasm. Asparagine Synthase (Glutamine-Hydrolysing) (EC 6.3.5.4), encoded by ERR2221344.contigs.RAST.CDS.647 or ERR2221344.contigs.RAST.CDS.1224. Rhea 12231; KEGG R00578; MetaNetX MNXR96059.
- 2-Oxoglutarate + L-aspartate <-> L-glutamate + Oxaloacetate in the cytoplasm. Aspartate Transaminase (EC 2.6.1.1), encoded by ERR2221344.contigs.RAST.CDS.2879 or ERR2221344.contigs.RAST.CDS.1233 or ERR2221344.contigs.RAST.CDS.1856 or ERR2221344.contigs.RAST.CDS.1296 or ERR2221344.contigs.RAST.CDS.4863 or ERR2221344.contigs.RAST.CDS.3524. Rhea 21827; KEGG R00355; MetaNetX MNXR96079.
- L-aspartate + ATP + Ammonium -> AMP + L-asparagine + H+ + Diphosphate in the cytoplasm. asparagine synthetase (EC 6.3.1.1), encoded by ERR2221344.contigs.RAST.CDS.364. MetaNetX MNXR81756.
- L-aspartate -> Fumarate + Ammonium in the cytoplasm. L-aspartase (EC 4.3.1.1), encoded by ERR2221344.contigs.RAST.CDS.2969. Rhea 16604; KEGG R00490; MetaNetX MNXR96099.

Genes: ERR2221344.contigs.RAST.CDS.4280, ERR2221344.contigs.RAST.CDS.2621, ERR2221344.contigs.RAST.CDS.369, ERR2221344.contigs.RAST.CDS.647, ERR2221344.contigs.RAST.CDS.1224, ERR2221344.contigs.RAST.CDS.364, ERR2221344.contigs.RAST.CDS.2969, ERR2221344.contigs.RAST.CDS.2879, ERR2221344.contigs.RAST.CDS.1233, ERR2221344.contigs.RAST.CDS.1856, ERR2221344.contigs.RAST.CDS.1296, ERR2221344.contigs.RAST.CDS.4863, ERR2221344.contigs.RAST.CDS.3524

Subsystem: Alanine and aspartate metabolism